A KEGG organism pathway
Organism: Kangiella aquimarina (Prokaryotes > Bacteria > other Gammaproteobacteria > Kangiella)
The steps and any description are KEGG's general ones. This genome's genes are matched to them by orthology.
Only part of this genome's gene assignments is listed here.

[Genes]
  ligA (SR900_08715): NAD-dependent DNA ligase LigA [K01972; EC 6.5.1.2]
  dnaE (SR900_05385): DNA polymerase III subunit alpha [K02337; EC 2.7.7.7]
  dnaN (SR900_01805): DNA polymerase III subunit beta [K02338; EC 2.7.7.7]
  SR900_05730: DNA polymerase III subunit chi [K02339; EC 2.7.7.7]
  holA (SR900_00455): DNA polymerase III subunit delta [K02340; EC 2.7.7.7]
  holB (SR900_08585): DNA polymerase III subunit delta' [K02341; EC 2.7.7.7]
  dnaQ (SR900_05240): DNA polymerase III subunit epsilon [K02342; EC 2.7.7.7]
  dnaX (SR900_09410): DNA polymerase III subunit gamma/tau [K02343; EC 2.7.7.7]
  ssb (SR900_04360): single-strand DNA-binding protein [K03111]
  mutS (SR900_07525): DNA mismatch repair protein MutS [K03555]
  mutL (SR900_12035): DNA mismatch repair protein MutL [K03572]
  mutH (SR900_02695): DNA mismatch repair protein MutH [K03573]
  xseA (SR900_05685): exodeoxyribonuclease VII large subunit [K03601; EC 3.1.11.6]
  SR900_12185: exodeoxyribonuclease VII small subunit [K03602; EC 3.1.11.6]
  uvrD (SR900_01190): DNA helicase II [K03657; EC 5.6.2.4]
  SR900_04290: Dam family site-specific DNA-(adenine-N6)-methyltransferase [K06223; EC 2.1.1.72]
  recJ (SR900_10460): single-stranded-DNA-specific exonuclease [K07462; EC 3.1.-.-]

Name of this pathway: Mismatch repair - Kangiella aquimarina
KEGG pathway kam03430
Class: Genetic Information Processing > Replication and repair
